Amino acid metabolism > biosynthesis > shikimate family > shikimate pathway > 5-enolpyruvyl-shikimate 3-phosphate (EPSP) synthase
Musa acuminata, MapMan bin assignment (PLAZA 5.0)

Identifier: 4.1.5.1.5
Parent bin: Amino acid metabolism > biosynthesis > shikimate family > shikimate pathway

Genes assigned to this bin (2):
- Ma09_g21440
- Ma02_g05120
